# Glycolysis / Gluconeogenesis - Candidatus Methanosuratincola verstraetei
KEGG pathway mvj00010
Organism: Candidatus Methanosuratincola verstraetei (Prokaryotes > Archaea > Thermoproteota > Methanosuratincola)
Projected from a reference pathway through KEGG orthologs, so not all of it need apply to this organism.
Only part of this genome's gene assignments is listed here.
Class: Metabolism > Carbohydrate metabolism

Gluconeogenesis, oxaloacetate => fructose-6P (module M00003, partly present)
Step 1: Oxaloacetate => Phosphoenolpyruvate. Reaction R00431 or R00726 or R00341.
Step 2: Phosphoenolpyruvate <=> 2-Phospho-D-glycerate. 2-Phospho-D-glycerate <=> Phosphoenolpyruvate + H2O (R00658, EC 4.2.1.11). Catalysed by enolase 1/2/3: eno (ACO0C9_06045).
Step 3: 2-Phospho-D-glycerate <=> 3-Phospho-D-glycerate (R01518, EC 5.4.2.12). Catalysed by 2,3-bisphosphoglycerate-independent phosphoglycerate mutase: apgM (ACO0C9_00060), apgM (ACO0C9_08090).
Step 4: 3-Phospho-D-glycerate <=> 3-Phospho-D-glyceroyl phosphate. Reaction R01512.
Step 5: 3-Phospho-D-glyceroyl phosphate <=> D-Glyceraldehyde 3-phosphate. D-Glyceraldehyde 3-phosphate + Orthophosphate + NAD+ <=> 3-Phospho-D-glyceroyl phosphate + NADH + H+ (R01061, EC 1.2.1.59). Catalysed by glyceraldehyde-3-phosphate dehydrogenase (NAD(P)+) (phosphorylating): ACO0C9_06810. Alternatively: D-Glyceraldehyde 3-phosphate + Orthophosphate + NADP+ <=> 3-Phospho-D-glyceroyl phosphate + NADPH + H+ (R01063, EC 1.2.1.59). Catalysed by glyceraldehyde-3-phosphate dehydrogenase (NAD(P)+) (phosphorylating): ACO0C9_06810.
Step 6: D-Glyceraldehyde 3-phosphate <=> Glycerone phosphate (R01015, EC 5.3.1.1). Catalysed by triosephosphate isomerase (TIM): tpiA (ACO0C9_07085).
Step 7: Glycerone phosphate + D-Glyceraldehyde 3-phosphate <=> D-Fructose 1,6-bisphosphate. D-Fructose 1,6-bisphosphate <=> Glycerone phosphate + D-Glyceraldehyde 3-phosphate (R01068, EC 4.1.2.13). Catalysed by fructose 1,6-bisphosphate aldolase/phosphatase: fbp (ACO0C9_00225).
Step 8: D-Fructose 1,6-bisphosphate => D-Fructose 6-phosphate. D-Fructose 1,6-bisphosphate + H2O <=> D-Fructose 6-phosphate + Orthophosphate (R00762, EC 3.1.3.11). Catalysed by fructose 1,6-bisphosphate aldolase/phosphatase: fbp.

Further reactions
Pyruvate <=> Acetyl-CoA. 2 Reduced ferredoxin + Acetyl-CoA + CO2 + 2 H+ <=> 2 Oxidized ferredoxin + Pyruvate + CoA (R01196, EC 1.2.7.1, 1.2.7.11). Catalysed by pyruvate ferredoxin oxidoreductase beta subunit: ACO0C9_05940; pyruvate ferredoxin oxidoreductase delta subunit: ACO0C9_05950; 2-oxoglutarate/2-oxoacid ferredoxin oxidoreductase subunit alpha: ACO0C9_01380; 2-oxoisovalerate/pyruvate ferredoxin oxidoreductase gamma subunit: ACO0C9_06950.
Acetate => Acetyl-CoA. ATP + Acetate + CoA <=> AMP + Diphosphate + Acetyl-CoA (R00235, EC 6.2.1.1). Catalysed by acetyl-CoA synthetase: acs (ACO0C9_00785).
